Vesicle trafficking > multi-pathway trafficking regulation > vesicle tethering > Golgin-mediated tethering
Physcomitrium patens, MapMan bin assignment (MapMan store resource 542)

Identifier: 22.5.2.10
Parent bin: Vesicle trafficking > multi-pathway trafficking regulation > vesicle tethering
Child terms with annotated genes: Vesicle trafficking > multi-pathway trafficking regulation > vesicle tethering > Golgin-mediated tethering > golgin (GRIP) (2); Vesicle trafficking > multi-pathway trafficking regulation > vesicle tethering > Golgin-mediated tethering > golgin (CASP) (2); Vesicle trafficking > multi-pathway trafficking regulation > vesicle tethering > Golgin-mediated tethering > golgin (GC2) (1); Vesicle trafficking > multi-pathway trafficking regulation > vesicle tethering > Golgin-mediated tethering > golgin (GC3/GC4) (2); Vesicle trafficking > multi-pathway trafficking regulation > vesicle tethering > Golgin-mediated tethering > golgin (GC5/TMF) (2); Vesicle trafficking > multi-pathway trafficking regulation > vesicle tethering > Golgin-mediated tethering > golgin (GC6) (1)

Vesicle trafficking > multi-pathway trafficking regulation > vesicle tethering > Golgin-mediated tethering > golgin (GRIP) (2):
pp3c20_18210v3.1, pp3c23_9770v3.1

Vesicle trafficking > multi-pathway trafficking regulation > vesicle tethering > Golgin-mediated tethering > golgin (CASP) (2):
pp3c25_10040v3.1, pp3c3_5600v3.1

Vesicle trafficking > multi-pathway trafficking regulation > vesicle tethering > Golgin-mediated tethering > golgin (GC2) (1):
pp3c2_5550v3.1

Vesicle trafficking > multi-pathway trafficking regulation > vesicle tethering > Golgin-mediated tethering > golgin (GC3/GC4) (2):
- pp3c12_14500v3.1
- pp3c3_18730v3.1

Vesicle trafficking > multi-pathway trafficking regulation > vesicle tethering > Golgin-mediated tethering > golgin (GC5/TMF) (2):
- pp3c12_5050v3.1
- pp3c4_15860v3.1

Vesicle trafficking > multi-pathway trafficking regulation > vesicle tethering > Golgin-mediated tethering > golgin (GC6) (1):
- pp3c3_27420v3.1
